# Coenzyme metabolism > iron-sulfur cluster assembly machinery

Organism: Panicum hallii
Source: MapMan bin assignment (PLAZA 5.0)

Coenzyme metabolism > iron-sulfur cluster assembly machinery > plastidial SUF system (14):
Pahal.1G140600, Pahal.1G392000, Pahal.3G046800, Pahal.3G400900, Pahal.4G030900, Pahal.4G248400, Pahal.4G328300, Pahal.5G077900, Pahal.5G104600, Pahal.5G178900, Pahal.5G461600, Pahal.8G050700, Pahal.9G477600, Pahal.9G487400

Coenzyme metabolism > iron-sulfur cluster assembly machinery > mitochondrial ISC system (21):
- Pahal.1G124200
- Pahal.2G233700
- Pahal.2G275900
- Pahal.2G277700
- Pahal.2G278300
- Pahal.2G314900
- Pahal.3G124300
- Pahal.3G176900
- Pahal.3G419200
- Pahal.4G031500
- Pahal.4G293800
- Pahal.4G336600
- Pahal.5G132400
- Pahal.5G217700
- Pahal.5G440700
- Pahal.9G149100
- Pahal.9G161500
- Pahal.9G187900
- Pahal.9G478100
- Pahal.9G526600
- Pahal.9G561200

Coenzyme metabolism > iron-sulfur cluster assembly machinery > cytosolic CIA system (10):
Pahal.1G090000, Pahal.1G419600, Pahal.1G294500, Pahal.9G068400, Pahal.2G077500, Pahal.2G044600, Pahal.7G275300, Pahal.7G335300, Pahal.9G088100, Pahal.5G170000

Coenzyme metabolism > iron-sulfur cluster assembly machinery > plastid-to-cytosol iron-sulfur cluster transfer (1):
Pahal.2G368300

Identifier: 7.11
Parent bin: Coenzyme metabolism
Child terms with annotated genes: Coenzyme metabolism > iron-sulfur cluster assembly machinery > plastidial SUF system (14); Coenzyme metabolism > iron-sulfur cluster assembly machinery > mitochondrial ISC system (21); Coenzyme metabolism > iron-sulfur cluster assembly machinery > cytosolic CIA system (10); Coenzyme metabolism > iron-sulfur cluster assembly machinery > plastid-to-cytosol iron-sulfur cluster transfer (1)
